Glycolysis in Gloeomargarita lithophora Alchichica-D10

Genome GCF_001870225.1 (Cyanobacteriota); 11 of 18 orthologous groups present.

- Glk, Glucokinase (COG0837; EC 2.7.1.2): GlitD10_RS04935 (WP_157776181.1, 324 aa)
  D-glucose + ATP = D-glucose 6-phosphate + ADP + H(+)
- Pgi, Glucose-6-phosphate isomerase (COG0166; EC 5.3.1.9): GlitD10_RS07705 (WP_071454380.1, 529 aa)
  alpha-D-glucose 6-phosphate = beta-D-fructose 6-phosphate
- RbsK, 6-phosphofructokinase, ribokinase family (COG0524; EC 2.7.1.11): GlitD10_RS01880 (WP_071453380.1, 321 aa)
  beta-D-fructose 6-phosphate + ATP = beta-D-fructose 1,6-bisphosphate + ADP + H(+)
- Fba, Fructose bisphosphate aldolase, class II (COG0191; EC 4.1.2.13): GlitD10_RS01300 (WP_071453289.1, 359 aa)
  beta-D-fructose 1,6-bisphosphate = D-glyceraldehyde 3-phosphate + dihydroxyacetone phosphate
- FbaB, Fructose bisphosphate aldolase, class IA (COG1830; EC 4.1.2.13): GlitD10_RS09665 (WP_071454729.1, 306 aa)
  beta-D-fructose 1,6-bisphosphate = D-glyceraldehyde 3-phosphate + dihydroxyacetone phosphate
- TpiA, Triosephosphate isomerase (COG0149; EC 5.3.1.1): GlitD10_RS09765 (WP_084111679.1, 246 aa)
  D-glyceraldehyde 3-phosphate = dihydroxyacetone phosphate
- GapA, Glyceraldehyde-3-phosphate dehydrogenase (COG0057; EC 1.2.1.12): GlitD10_RS12350 (WP_071455190.1, 338 aa), GlitD10_RS14410 (WP_071455542.1, 341 aa)
  D-glyceraldehyde 3-phosphate + phosphate + NAD(+) = (2R)-3-phospho-glyceroyl phosphate + NADH + H(+)
- Pgk, 3-phosphoglycerate kinase (COG0126; EC 2.7.2.3): GlitD10_RS05620 (WP_071454024.1, 410 aa)
  (2R)-3-phosphoglycerate + ATP = (2R)-3-phospho-glyceroyl phosphate + ADP
- GpmI, Phosphoglycerate mutase, BPG-independent (COG0696; EC 5.4.2.12): GlitD10_RS07815 (WP_071454402.1, 532 aa)
  (2R)-2-phosphoglycerate = (2R)-3-phosphoglycerate
- Eno, Enolase (COG0148; EC 4.2.1.11): GlitD10_RS09385 (WP_172819656.1, 432 aa)
  (2R)-2-phosphoglycerate = phosphoenolpyruvate + H2O
- PykF, Pyruvate kinase (COG0469; EC 2.7.1.40): GlitD10_RS01395 (WP_071453303.1, 594 aa)
  pyruvate + ATP = phosphoenolpyruvate + ADP + H(+)
Not found in this genome: Hxk (COG5026), OxdD (COG2140), PfkA (COG0205), Pfk2 (COG4809), Fba1 (COG3588), GpmA (COG0588), ApgM (COG3635)
